MapMan bin: Protein translocation > chloroplast > thylakoid membrane Tat translocation system > component cpTatC
Species: Davidia involucrata
Database: MapMan bin assignment (PLAZA 5.0)
Identifier: 23.1.6.1
Parent bin: Protein translocation > chloroplast > thylakoid membrane Tat translocation system

Genes assigned to this bin (2):
- Dinv04904
- Dinv16165
